Predicted complex DUSP4-GADD45G-MAP3K4
Organism: Homo sapiens
Complex Portal accession: CPX-16844

Components:
- GADD45G (Growth arrest and DNA damage-inducible protein GADD45 gamma, UniProt O95257)
- DUSP4 (Dual specificity protein phosphatase 4, UniProt Q13115)
- MAP3K4 (Mitogen-activated protein kinase kinase kinase 4, UniProt Q9Y6R4)

hu.MAP: huMAP3_10370.1
Evidence: machine learning method evidence used in automatic assertion (ECO:0008004)